EMBL GEMs Idiomarina baltica OS145: Methylglyoxal Metabolism
Organism: Idiomarina baltica OS145
4 reactions and 6 genes.
The model file names no subsystems; reactions are grouped by the subsystem or pathway that their identifiers have in BiGG, VMH, KEGG or MetaCyc, so a group may be only a fragment of its pathway.

- Dihydroxyacetone phosphate → Methylglyoxal + Phosphate in the cytosol. Methylglyoxal synthase (EC 4.2.3.3), encoded by WP_006955965.1 (can also be spontaneous).
- H+ + Methylglyoxal + NADPH → Acetol + NADP+ in the cytosol. Aldose reductase (methylglyoxal) (EC 1.1.1.-), encoded by WP_006955851.1.
- Reduced glutathione + Methylglyoxal → (R)-S-Lactoylglutathione in the cytosol. Lactoylglutathione lyase (EC 4.4.1.5), encoded by WP_006954770.1 or WP_040487867.1.
- H2O + (R)-S-Lactoylglutathione → Reduced glutathione + H+ + D-Lactate in the cytosol. Hydroxyacylglutathione hydrolase (EC 3.1.2.6), encoded by WP_006955859.1 or WP_006956690.1.

Genes: WP_006955851.1, WP_006955859.1, WP_006956690.1, WP_006954770.1, WP_040487867.1, WP_006955965.1